Thiamine metabolism - Borreliella garinii CIP 103362
KEGG pathway bgc00730
Organism: Borreliella garinii CIP 103362 (Prokaryotes > Bacteria > Spirochaetota > Borreliella)
Genes are placed on KEGG's reference pathway by orthology. The organism may not use every step.
Class: Metabolism > Metabolism of cofactors and vitamins

Reactions
* Thiamin monophosphate => Thiamine. Thiamin monophosphate + H2O <=> Thiamine + Orthophosphate (R02135, EC 3.1.3.100). Catalysed by ribosome biogenesis GTPase / thiamine phosphate phosphatase: BLA33_03790.
* Thiamin diphosphate => Thiamin monophosphate. Thiamin diphosphate + H2O <=> Thiamin monophosphate + Orthophosphate (R00615, EC 3.6.1.-). Catalysed by ribosome biogenesis GTPase / thiamine phosphate phosphatase: BLA33_03790.
* Thiamin diphosphate => Thiamin triphosphate. Thiamin diphosphate + ADP <=> Thiamin triphosphate + AMP (R11319, EC 2.7.4.3). Catalysed by adenylate kinase: BLA33_02220.
